Organism: Salinivirga cyanobacteriivorans. Proteins placed by automatic annotation (unreviewed entries).

Sub-pathway: AMP from ADP
Step 1 of 1: adenylate kinase (EC 2.7.4.3). Genes: adk_1 (L21SP5_00015, A0A0S2HUF4), adk_2 (L21SP5_01770, A0A0S2HZE7)
  AMP + ATP = 2 ADP [RHEA:12973]

Pathway: AMP biosynthesis via salvage pathway (purine metabolism) in Salinivirga cyanobacteriivorans.
